Organism: Thiocapsa roseopersicina. Proteins placed by automatic annotation (unreviewed entries).

Sub-pathway: FAD from FMN
Step 1 of 1: FAD synthase (EC 2.7.7.2); riboflavin kinase (EC 2.7.1.26). Genes: SAMN05421783_10135 (A0A1H2Q097)
  FMN + ATP + H(+) = FAD + diphosphate [RHEA:17237]
  riboflavin + ATP = FMN + ADP + H(+) [RHEA:14357]

Pathway: FAD biosynthesis (cofactor biosynthesis) in Thiocapsa roseopersicina.
